D-alanine biosynthesis in Flavisolibacter ginsenosidimutans

Class: Amino-acid biosynthesis. Proteins placed by automatic annotation (unreviewed entries).

Sub-pathway: D-alanine from L-alanine
Step 1 of 1: alanine racemase (EC 5.1.1.1). Genes: FSB75_11860 (A0A5B8UK67)
  L-alanine = D-alanine [RHEA:20249]
